Organism: Labeo rohita. Proteins placed by automatic annotation (unreviewed entries).

Member: heparosan-N-sulfate-glucuronate 5-epimerase (EC 5.1.3.17). Genes: ROHU_024436 (A0A498MLD9), ROHU_022531 (A0A498MWK1)
  [heparosan-N-sulfate](n) = [heparan-N-sulfate](n) [RHEA:20197]
Member: [heparan sulfate]-glucosamine N-sulfotransferase (EC 2.8.2.8). Genes: ROHU_011969 (A0A498LKM6), ROHU_005846 (A0A498MUM6)
  alpha-D-glucosaminyl-[heparan sulfate](n) + 3'-phosphoadenylyl sulfate = N-sulfo-alpha-D-glucosaminyl-[heparan sulfate](n) + adenosine 3',5'-bisphosphate + 2 H(+) [RHEA:21980]
Other members. Genes: ROHU_033803 (A0A498L8Y4), ROHU_030947 (A0A498LR50), ROHU_022405 (A0A498MTN6), ROHU_021457 (A0A498N192), ROHU_019779 (A0A498N404)

Pathway: heparin biosynthesis (glycan metabolism) in Labeo rohita.
